MapMan bin: Cytoskeleton organisation > actin and tubulin folding > CCT chaperonin folding complex > subunit gamma (CCT3)
Species: Citrus clementina
Database: MapMan bin assignment (PLAZA 5.0)
Identifier: 20.3.1.3
Parent bin: Cytoskeleton organisation > actin and tubulin folding > CCT chaperonin folding complex

Genes assigned to this bin (2):
- LOC18031619 (T-complex protein 1 subunit gamma)
- LOC18037157 (T-complex protein 1 subunit gamma)
